RNA processing > organelle machinery > pre-RNA splicing > mitochondrial RNA splicing > splicing factor (MISF74)
Spirodela polyrhiza, MapMan bin assignment (MapMan store resource 545)

Identifier: 16.6.1.2.13
Parent bin: RNA processing > organelle machinery > pre-RNA splicing > mitochondrial RNA splicing

Genes assigned to this bin (1):
- spipo0g0091800
